A KEGG organism pathway
Organism: Encephalitozoon hellem (Eukaryotes > Fungi > Fungi incertae sedis > Microsporidia)
Projected from a reference pathway through KEGG orthologs, so not all of it need apply to this organism.

Reactions
Pyruvate + Thiamin diphosphate => 2-(alpha-Hydroxyethyl)thiamine diphosphate. Pyruvate + Thiamin diphosphate <=> 2-(alpha-Hydroxyethyl)thiamine diphosphate + CO2 (R00014, EC 1.2.4.1). Catalysed by pyruvate dehydrogenase E1 component subunit alpha: EHEL_091030; pyruvate dehydrogenase E1 component subunit beta: EHEL_041090.
2-(alpha-Hydroxyethyl)thiamine diphosphate + Enzyme N6-(lipoyl)lysine <=> [Dihydrolipoyllysine-residue acetyltransferase] S-acetyldihydrolipoyllysine + Thiamin diphosphate (R03270, EC 1.2.4.1). Catalysed by pyruvate dehydrogenase E1 component subunit alpha: EHEL_091030; pyruvate dehydrogenase E1 component subunit beta: EHEL_041090.

Name of this pathway: Lipoic acid metabolism - Encephalitozoon hellem
KEGG pathway ehe00785
Class: Metabolism > Metabolism of cofactors and vitamins
